A KEGG organism pathway
Organism: Platalea leucorodia (Eurasian spoonbill) (Eukaryotes > Animals > Birds > Pelecaniformes)
Genes are placed on KEGG's reference pathway by orthology. The organism may not use every step.
Only part of this genome's gene assignments is listed here.

## Genes
- POLR2F (309589054): DNA-directed RNA polymerases I, II, and III subunit RPABC2 [K03014]
- POLR3B (309589691): DNA-directed RNA polymerase III subunit RPC2 [K03021; EC 2.7.7.6]
- POLR3H (309588847): DNA-directed RNA polymerase III subunit RPC8 [K03022]

The pathway described above: RNA polymerase - Platalea leucorodia (Eurasian spoonbill)
KEGG pathway plec03020
Class: Genetic Information Processing > Transcription
